Organism: Microvirga vignae. Proteins placed by automatic annotation (unreviewed entries).

Sub-pathway: heme A from heme O
Step 1 of 1: heme a synthase (EC 1.17.99.9). Genes: ctaA (AA309_15160, A0A0H1RC42)
  Fe(II)-heme o + 2 A + H2O = Fe(II)-heme a + 2 AH2 [RHEA:63388]

Pathway: heme A biosynthesis (porphyrin-containing compound metabolism) in Microvirga vignae.
